Organism: Mus musculus (translated from human by orthology)
Evidence: text mining, prediction, high-throughput screens or automatic expansion of pathway diagrams; not curated as such by hand

Text-mined or predicted regulation:
Transcription factors without a cited paper, each regulates transcription of [this gene product]: Ctcf, E2f1, Egr1, Esr1, Ets1, Fos, Hnf4a, Runx1, Sox2, Stat1, Znf263 [PAZAR, DoRothEA confidence D]; Elk4, Mbd2, Zbtb11 [ReMap, DoRothEA confidence D]; Six5 [ENCODE-proximal, ReMap, DoRothEA confidence D]; Tfap2c [HOCOMOCO, PAZAR, DoRothEA confidence C]

Target: Capn15
Identifier: Q9JLG8
Protein name: Calpain-15